Glycine, serine and threonine metabolism - Streptomyces globisporus
KEGG pathway sgb00260
Organism: Streptomyces globisporus (Prokaryotes > Bacteria > Actinomycetota > Streptomyces)
The steps and any description are KEGG's general ones. This genome's genes are matched to them by orthology.
Class: Metabolism > Amino acid metabolism

Serine is derived from 3-phospho-D-glycerate, an intermediate of glycolysis, and glycine is derived from serine. Threonine is an essential amino acid, which animals cannot synthesize. In bacteria and plants, threonine is derived from aspartate.

Threonine biosynthesis, aspartate => homoserine => threonine (module M00018, complete in this genome)
1) L-Aspartate => 4-Phospho-L-aspartate. ATP + L-Aspartate <=> ADP + 4-Phospho-L-aspartate (R00480, EC 2.7.2.4). Catalysed by aspartate kinase: WQO_18895.
2) 4-Phospho-L-aspartate => L-Aspartate 4-semialdehyde. L-Aspartate 4-semialdehyde + Orthophosphate + NADP+ <=> 4-Phospho-L-aspartate + NADPH + H+ (R02291, EC 1.2.1.11). Catalysed by aspartate-semialdehyde dehydrogenase: WQO_11020, WQO_18900.
3) L-Aspartate 4-semialdehyde <=> L-Homoserine. L-Homoserine + NAD+ <=> L-Aspartate 4-semialdehyde + NADH + H+ (R01773, EC 1.1.1.3). Catalysed by homoserine dehydrogenase: WQO_24605. Alternatively: L-Homoserine + NADP+ <=> L-Aspartate 4-semialdehyde + NADPH + H+ (R01775, EC 1.1.1.3). Catalysed by homoserine dehydrogenase: WQO_24605.
4) L-Homoserine => O-Phospho-L-homoserine. ATP + L-Homoserine <=> ADP + O-Phospho-L-homoserine (R01771, EC 2.7.1.39). Catalysed by homoserine kinase: WQO_24615.
5) O-Phospho-L-homoserine => L-Threonine. O-Phospho-L-homoserine + H2O <=> L-Threonine + Orthophosphate (R01466, EC 4.2.3.1). Catalysed by threonine synthase: WQO_19550, WQO_23140, WQO_24610.

Ectoine biosynthesis, aspartate => ectoine (module M00033, complete in this genome)
1) L-Aspartate => 4-Phospho-L-aspartate. Reaction R00480 (WQO_18895), as in step 1 of module M00018.
2) 4-Phospho-L-aspartate => L-Aspartate 4-semialdehyde. Reaction R02291 (WQO_11020, WQO_18900), as in step 2 of module M00018.
3) L-Aspartate 4-semialdehyde => L-2,4-Diaminobutanoate. L-Glutamate + L-Aspartate 4-semialdehyde <=> 2-Oxoglutarate + L-2,4-Diaminobutanoate (R06977, EC 2.6.1.76). Catalysed by diaminobutyrate-2-oxoglutarate transaminase: WQO_07145, WQO_26895.
4) L-2,4-Diaminobutanoate => N(gamma)-Acetyldiaminobutyrate. L-2,4-Diaminobutanoate + Acetyl-CoA <=> N(gamma)-Acetyldiaminobutyrate + CoA (R06978, EC 2.3.1.178). Catalysed by L-2,4-diaminobutyric acid acetyltransferase: WQO_07140.
5) N(gamma)-Acetyldiaminobutyrate => Ectoine. N(gamma)-Acetyldiaminobutyrate <=> H2O + Ectoine (R06979, EC 4.2.1.108). Catalysed by L-ectoine synthase: ectC (WQO_07150), WQO_24550, WQO_29005.

Betaine biosynthesis, choline => betaine (module M00555, complete in this genome)
1) Choline => Betaine aldehyde. Choline + Oxygen <=> Betaine aldehyde + Hydrogen peroxide (R01022, EC 1.1.3.17). Catalysed by choline oxidase: WQO_27655.
2) Betaine aldehyde => Betaine. Betaine aldehyde + NAD+ + H2O <=> Betaine + NADH + 2 H+ (R02565, EC 1.2.1.8). Catalysed by betaine-aldehyde dehydrogenase: WQO_26265, WQO_26320, WQO_27665, WQO_30200. Alternatively: Betaine aldehyde + NADP+ + H2O <=> Betaine + NADPH + 2 H+ (R02566, EC 1.2.1.8). Catalysed by betaine-aldehyde dehydrogenase: WQO_26265, WQO_26320, WQO_27665, WQO_30200. Alternatively: Betaine aldehyde + Oxygen + H2O <=> Betaine + Hydrogen peroxide (R08211, EC 1.1.3.17). Catalysed by choline oxidase: WQO_27655.

Serine biosynthesis, glycerate-3P => serine (module M00020, complete in this genome)
1) 3-Phospho-D-glycerate <=> 3-Phosphonooxypyruvate. 3-Phospho-D-glycerate + NAD+ <=> 3-Phosphonooxypyruvate + NADH + H+ (R01513, EC 1.1.1.95). Catalysed by D-3-phosphoglycerate dehydrogenase / 2-oxoglutarate reductase: WQO_25495, WQO_33395.
2) 3-Phosphonooxypyruvate <=> O-Phospho-L-serine. O-Phospho-L-serine + 2-Oxoglutarate <=> 3-Phosphonooxypyruvate + L-Glutamate (R04173, EC 2.6.1.52). Catalysed by phosphoserine aminotransferase: WQO_20195.
3) O-Phospho-L-serine => L-Serine. O-Phospho-L-serine + H2O <=> L-Serine + Orthophosphate (R00582, EC 3.1.3.3). Catalysed by phosphoserine phosphatase: WQO_06880.

Glycine cleavage system (module M00621, complete in this genome)
1) Glycine + Lipoylprotein <=> [Protein]-S8-aminomethyldihydrolipoyllysine + CO2 (R03425, EC 1.4.4.2). Catalysed by glycine cleavage system P protein (glycine dehydrogenase): WQO_04660.
2) [Protein]-S8-aminomethyldihydrolipoyllysine + Tetrahydrofolate <=> Dihydrolipoylprotein + 5,10-Methylenetetrahydrofolate + Ammonia (R04125, EC 2.1.2.10). Catalysed by glycine cleavage system T protein (aminomethyltransferase): WQO_25275.
3) Dihydrolipoylprotein => Lipoylprotein. Dihydrolipoylprotein + NAD+ <=> Lipoylprotein + NADH + H+ (R03815, EC 1.8.1.4). Catalysed by dihydrolipoyl dehydrogenase: WQO_08670.
4) From the substrate of step 2: Glycine + Tetrahydrofolate => Ammonia + 5,10-Methylenetetrahydrofolate. Glycine + Tetrahydrofolate + NAD+ <=> 5,10-Methylenetetrahydrofolate + Ammonia + CO2 + NADH + H+ (R01221, EC 1.4.1.27). Catalysed by glycine cleavage system P protein (glycine dehydrogenase): WQO_04660; dihydrolipoyl dehydrogenase: WQO_08670; glycine cleavage system T protein (aminomethyltransferase): WQO_25275; glycine cleavage system H protein: WQO_25270.

Cysteine biosynthesis, homocysteine + serine => cysteine (module M00338, complete in this genome)
1) L-Serine + L-Homocysteine => L-Cystathionine. L-Serine + L-Homocysteine <=> L-Cystathionine + H2O (R01290, EC 4.2.1.22). Catalysed by cystathionine beta-synthase: WQO_13265.
2) L-Cystathionine <=> L-Cysteine. L-Cystathionine + H2O <=> L-Cysteine + Ammonia + 2-Oxobutanoate (R01001, EC 4.4.1.1). Catalysed by cystathionine gamma-lyase: WQO_17420.

Further reactions
* Glycine <=> L-Serine. 5,10-Methylenetetrahydrofolate + Glycine + H2O <=> Tetrahydrofolate + L-Serine (R00945, EC 2.1.2.1). Catalysed by glycine hydroxymethyltransferase: glyA (WQO_24495), WQO_24660, WQO_25265.
* L-Serine => Pyruvate. L-Serine <=> Pyruvate + Ammonia (R00220, EC 4.3.1.17, 4.3.1.19). Catalysed by L-serine dehydratase: WQO_25260; threonine dehydratase: WQO_22630.
* L-2,4-Diaminobutanoate => 1,3-Diaminopropane. L-2,4-Diaminobutanoate <=> 1,3-Diaminopropane + CO2 (R07650, EC 4.1.1.86). Catalysed by L-2,4-diaminobutyrate decarboxylase: WQO_07765, WQO_29275.
* Ectoine => 5-Hydroxyectoine. Ectoine + 2-Oxoglutarate + Oxygen <=> 5-Hydroxyectoine + Succinate + CO2 (R08050, EC 1.14.11.55). Catalysed by ectoine hydroxylase: WQO_07155.
* L-Threonine <=> Glycine. L-Threonine <=> Glycine + Acetaldehyde (R00751, EC 4.1.2.48). Catalysed by threonine aldolase: WQO_02490.
* Glycine => Glyoxylate. Glycine + H2O + Oxygen <=> Glyoxylate + Ammonia + Hydrogen peroxide (R00366, EC 1.4.3.3). Catalysed by D-amino-acid oxidase: WQO_30645.
* Glycine <=> L-2-Amino-3-oxobutanoic acid. Acetyl-CoA + Glycine <=> CoA + L-2-Amino-3-oxobutanoic acid (R00371, EC 2.3.1.29). Catalysed by glycine C-acetyltransferase: WQO_28080.
* Glycine <=> L-Allothreonine. L-Allothreonine <=> Glycine + Acetaldehyde (R06171, EC 4.1.2.48). Catalysed by threonine aldolase: WQO_02490.
* L-Threonine => 2-Oxobutanoate. L-Threonine <=> 2-Oxobutanoate + Ammonia (R00996, EC 4.3.1.19). Catalysed by threonine dehydratase: WQO_22630.
* L-Threonine => L-2-Amino-3-oxobutanoic acid. L-Threonine + NAD+ <=> L-2-Amino-3-oxobutanoic acid + NADH + H+ (R01465, EC 1.1.1.103). Catalysed by threonine 3-dehydrogenase: tdh (WQO_28075).
* L-Serine <=> D-Serine (R00589, EC 5.1.1.10). Catalysed by amino-acid racemase: WQO_32705.
* L-Serine => L-Cysteine. L-Serine + Hydrogen sulfide <=> L-Cysteine + H2O (R00891, EC 4.2.1.22). Catalysed by cystathionine beta-synthase: WQO_13265.
* L-Serine => Phosphatidylserine. CDP-diacylglycerol + L-Serine <=> CMP + Phosphatidylserine (R01800, EC 2.7.8.8). Catalysed by CDP-diacylglycerol---serine O-phosphatidyltransferase: WQO_29530.
* L-Serine => L-Tryptophan. L-Serine + Indoleglycerol phosphate <=> L-Tryptophan + D-Glyceraldehyde 3-phosphate + H2O (R02722, EC 4.2.1.20). Catalysed by tryptophan synthase alpha chain: WQO_07970, WQO_29000; tryptophan synthase beta chain: WQO_07975.
* D-Glycerate => 2-Phospho-D-glycerate. D-Glycerate + ATP <=> 2-Phospho-D-glycerate + ADP (R08572, EC 2.7.1.165). Catalysed by glycerate 2-kinase: WQO_09775, WQO_29485.
* 2-Phospho-D-glycerate <=> 3-Phospho-D-glycerate (R01518, EC 5.4.2.11). Catalysed by 2,3-bisphosphoglycerate-dependent phosphoglycerate mutase: WQO_15600.

Compounds on the reference map, across all species
CO2; Ammonia; Pyruvate; Glycine; Glyoxylate; L-Aspartate; L-Serine; L-Tryptophan; L-Cysteine; Tetrahydrofolate; 2-Oxobutanoate; Choline; 5,10-Methylenetetrahydrofolate; Hydroxypyruvate; L-Threonine; 3-Phospho-D-glycerate; Sarcosine; D-Glycerate; L-Homoserine; Creatine; 5-Aminolevulinate; L-Aspartate 4-semialdehyde; Methylglyoxal; Betaine aldehyde; Guanidinoacetate; 2-Phospho-D-glycerate; Betaine; D-Serine; 1,3-Diaminopropane; O-Phospho-L-serine; N,N-Dimethylglycine; O-Phospho-L-homoserine; [Protein]-S8-aminomethyldihydrolipoyllysine; Aminoacetone; Lipoylprotein; L-Cystathionine; Phosphatidylserine; Dihydrolipoylprotein; 4-Phospho-L-aspartate; (R)-1-Aminopropan-2-ol; 3-Phosphonooxypyruvate; L-2,4-Diaminobutanoate; L-2-Amino-3-oxobutanoic acid; L-Allothreonine; Ectoine; N(gamma)-Acetyldiaminobutyrate; 5-Hydroxyectoine; N(alpha)-Acetyl-L-2,4-diaminobutyrate; (2S,3S)-2-Acetamido-3-hydroxy-4-aminobutyrate; 4-Amino-L-allothreonine

Modules complete in this genome
* Serine biosynthesis, glycerate-3P => serine (M00020)
* Ectoine biosynthesis, aspartate => ectoine (M00033)
* Cysteine biosynthesis, homocysteine + serine => cysteine (M00338)
* Threonine biosynthesis, aspartate => homoserine => threonine (M00018)
* Betaine biosynthesis, choline => betaine (M00555)
* Glycine cleavage system (M00621)

Related pathways
* Glycolysis / Gluconeogenesis; Citrate cycle (TCA cycle); Purine metabolism; Alanine, aspartate and glutamate metabolism; Cysteine and methionine metabolism; Valine, leucine and isoleucine biosynthesis; Lysine biosynthesis; Arginine and proline metabolism; Cyanoamino acid metabolism; D-Amino acid metabolism; Glycerophospholipid metabolism; Sphingolipid metabolism; Pyruvate metabolism; Glyoxylate and dicarboxylate metabolism; Propanoate metabolism; Methane metabolism; Porphyrin metabolism; Sulfur metabolism
